A KEGG organism pathway
Organism: Sphingomonas paludis CJ99 (Prokaryotes > Bacteria > Alphaproteobacteria > Sphingomonadales)
Projected from a reference pathway through KEGG orthologs, so not all of it need apply to this organism.
Only part of this genome's gene assignments is listed here.

[Reactions]
- Acetyl-[acyl-carrier protein] + Malonyl-[acyl-carrier protein] => Acetoacetyl-[acp]. Acetyl-[acyl-carrier protein] + Malonyl-[acyl-carrier protein] <=> Acetoacetyl-[acp] + CO2 + Acyl-carrier protein (R04355, EC 2.3.1.179). Catalysed by 3-oxoacyl-[acyl-carrier-protein] synthase II: fabF (ACPVPU_09275).
- Butyryl-[acp] + Malonyl-[acyl-carrier protein] => 3-Oxohexanoyl-[acp]. Butyryl-[acp] + Malonyl-[acyl-carrier protein] <=> 3-Oxohexanoyl-[acp] + CO2 + Acyl-carrier protein (R04952, EC 2.3.1.179). Catalysed by 3-oxoacyl-[acyl-carrier-protein] synthase II: fabF.
- Hexanoyl-[acp] + Malonyl-[acyl-carrier protein] => 3-Oxooctanoyl-[acp]. Hexanoyl-[acp] + Malonyl-[acyl-carrier protein] <=> 3-Oxooctanoyl-[acp] + CO2 + Acyl-carrier protein (R04957, EC 2.3.1.179). Catalysed by 3-oxoacyl-[acyl-carrier-protein] synthase II: fabF.
- Octanoyl-[acp] + Malonyl-[acyl-carrier protein] => 3-Oxodecanoyl-[acp]. Octanoyl-[acp] + Malonyl-[acyl-carrier protein] <=> 3-Oxodecanoyl-[acp] + CO2 + Acyl-carrier protein (R04960, EC 2.3.1.179). Catalysed by 3-oxoacyl-[acyl-carrier-protein] synthase II: fabF.
- Decanoyl-[acp] + Malonyl-[acyl-carrier protein] => 3-Oxododecanoyl-[acp]. Decanoyl-[acp] + Malonyl-[acyl-carrier protein] <=> 3-Oxododecanoyl-[acp] + CO2 + Acyl-carrier protein (R04963, EC 2.3.1.179). Catalysed by 3-oxoacyl-[acyl-carrier-protein] synthase II: fabF.
- Dodecanoyl-[acyl-carrier protein] + Malonyl-[acyl-carrier protein] => 3-Oxotetradecanoyl-[acp]. Dodecanoyl-[acyl-carrier protein] + Malonyl-[acyl-carrier protein] <=> 3-Oxotetradecanoyl-[acp] + CO2 + Acyl-carrier protein (R04726, EC 2.3.1.179). Catalysed by 3-oxoacyl-[acyl-carrier-protein] synthase II: fabF.
- Tetradecanoyl-[acp] + Malonyl-[acyl-carrier protein] => 3-Oxohexadecanoyl-[acp]. Tetradecanoyl-[acp] + Malonyl-[acyl-carrier protein] <=> 3-Oxohexadecanoyl-[acp] + CO2 + Acyl-carrier protein (R04968, EC 2.3.1.179). Catalysed by 3-oxoacyl-[acyl-carrier-protein] synthase II: fabF.
- Acetyl-CoA <=> Malonyl-CoA. ATP + Acetyl-CoA + HCO3- <=> ADP + Orthophosphate + Malonyl-CoA (R00742, EC 6.4.1.2). Catalysed by acetyl-CoA carboxylase, biotin carboxylase subunit: accC (ACPVPU_07110).
- Acyl-[acyl-carrier protein] + Malonyl-[acyl-carrier protein] => 3-Oxoacyl-[acyl-carrier protein]. Acyl-[acyl-carrier protein] + Malonyl-[acyl-carrier protein] <=> 3-Oxoacyl-[acyl-carrier protein] + CO2 + Acyl-carrier protein (R02768, EC 2.3.1.179). Catalysed by 3-oxoacyl-[acyl-carrier-protein] synthase II: fabF.
- Hexadecanoyl-[acp] + Malonyl-[acyl-carrier protein] => 3-Oxostearoyl-[acp]. Hexadecanoyl-[acp] + Malonyl-[acyl-carrier protein] <=> 3-Oxostearoyl-[acp] + Acyl-carrier protein + CO2 (R07762, EC 2.3.1.179). Catalysed by 3-oxoacyl-[acyl-carrier-protein] synthase II: fabF.

This pathway is Fatty acid biosynthesis - Sphingomonas paludis CJ99.
KEGG pathway spaf00061
Class: Metabolism > Lipid metabolism
